Polymyxin Resistance (PW500628)

Organism: Lautropia mirabilis ATCC 51599
Category: Metabolic
Propagated by homology from PW002052

Reactions among these elements:
1. 4-deoxy-4-formamido-α-L-arabinopyranosyl ditrans,octacis-undecaprenyl phosphate + Water => 4-Amino-4-deoxy-α-L-arabinopyranosyl di-trans,octa-cis-undecaprenyl phosphate + Formic acid

Proteins:
Methionyl-tRNA formyltransferase; Aminotransferase

Genes in the diagram:
fmt, HMPREF0551_0560, HMPREF0551_2623, HMPREF0551_0371

Compounds and other labels in the diagram:
(KDO)2-lipid A; 10-Formyltetrahydrofolate; 4-Amino-4-deoxy-α-L-arabinopyranosyl di-trans,octa-cis-undecaprenyl phosphate; 4-deoxy-4-formamido-α-L-arabinopyranosyl ditrans,octacis-undecaprenyl phosphate; Carbon dioxide; di-trans,octa-cis-undecaprenyl diphosphate; di-trans,octa-cis-undecaprenyl phosphate; Formic acid; Hydrogen Ion; L-Ara4N-modified KDO2-Lipid A; L-Glutamic acid; NAD; NADH; Oxoglutaric acid; Protein; Tetrahydrofolate; UDP-4-amino-4-deoxy-β-L-arabinopyranose; UDP-4-deoxy-4-formamido-β-L-arabinopyranose; UDP-β-L-Threo-pentapyranos-4-ulose; Uridine diphosphate glucuronic acid; Water

Description:
UDP-glucuronic acid compound undergoes a NAD dependent reaction through a bifunctional polymyxin resistance protein to produce UDP-Beta-L-threo-pentapyranos-4-ulose. This compound then reacts with L-glutamic acid through a UDP-4-amino-4-deoxy-L-arabinose--oxoglutarate aminotransferase to produce an oxoglutaric acid and UDP-4-amino-4-deoxy-beta-L-arabinopyranose The latter compound interacts with a N10-formyl-tetrahydrofolate through a bifunctional polymyxin resistance protein ArnA, resulting in a tetrahydrofolate, a hydrogen ion and a UDP-4-deoxy-4-formamido-beta-L-arabinopyranose, which in turn reacts with a product of the methylerythritol phosphate and polysoprenoid biosynthesis pathway, di-trans,octa-cis-undecaprenyl phosphate to produce a 4-deoxy-4-formamido-alpha-L-arabinopyranosyl ditrans, octacis-undecaprenyl phosphate. The compound 4-deoxy-4-formamido-alpha-L-arabinopyranosyl ditrans, octacis-undecaprenyl phosphate hypothetically reacts with water and results in the release of a formic acid and 4-amino-4-deoxy-α-L-arabinopyranosyl ditrans,octacis-undecaprenyl phosphate which in turn reacts with a KDO2-lipid A through a 4-amino-4-deoxy-L-arabinose transferase resulting in the release of a di-trans,octa-cis-undecaprenyl phosphate and a L-Ara4N-modified KDO2-Lipid A